Organism: Rattus norvegicus (translated from human by orthology)

Regulation collected from pathway and interaction resources:
1. Prkg2 (cGMP-dependent protein kinase 2) activates [this gene product] [HPRD, HPRD-phos, PhosphoPoint, PhosphoSite, Reactome, SIGNOR, iPTMnet, phosphoELM; PMID 10531334, 20068231, 20166139, 7493990]
2. Prkaa1 (5'-AMP-activated protein kinase catalytic subunit alpha-1) acts on [this gene product] [PhosphoSite; PMID 31628042]
3. Prkg1 activates [this gene product] [HPRD, PhosphoSite, SIGNOR, iPTMnet, phosphoELM; PMID 10531334]
4. Binding partners, no direction known: [this gene product] [HINT, HPRD, HuRI, InnateDB, IntAct; PMID 24599843, 25502805, 25910212, 7493990, 11591653, 16169070, 16189514, 21516116, 25416956, 31515488, 32296183]

Target: Pts
Identifier: A0A8I6A899